Protein export - Mannheimia sp. USDA-ARS-USMARC-1261
KEGG pathway mvr03060
Organism: Mannheimia sp. USDA-ARS-USMARC-1261 (Prokaryotes > Bacteria > other Gammaproteobacteria > Mannheimia)
The steps and any description are KEGG's general ones. This genome's genes are matched to them by orthology.
Class: Genetic Information Processing > Folding, sorting and degradation

[Genes]
- X781_22480: Protein translocase subunit SecY [K03076]
- X781_1950: Preprotein translocase SecE subunit [K03073]
- X781_10930: Preprotein translocase subunit SecG [K03075]
- X781_16730: Protein translocase subunit SecD [K03072]
- X781_16740: Protein translocase subunit SecF [K03074]
- X781_16720: UPF0092 membrane protein [K03210]
- X781_21720: Inner membrane protein oxaA [K03217]
- X781_15380: Protein translocase subunit SecA [K03070; EC 7.4.2.8]
- X781_3570: Protein-export protein secB [K03071]
- X781_1460: Signal recognition particle protein [K03106; EC 3.6.5.4]
- X781_6380: Cell division protein FtsY-like protein [K03110]
- X781_20300: hypothetical protein [K03116]
- X781_20290: Sec-independent protein translocase protein TatB [K03117]
- X781_20280: Sec-independent protein translocase protein TatC [K03118]
- X781_10220: Signal peptidase I [K03100; EC 3.4.21.89]
- X781_21870: Lipoprotein signal peptidase [K03101; EC 3.4.23.36]
